One subsystem of KBase model GCF_000585495.1, a genome-scale metabolic model of Thermococcus nautili: 3 reactions and 2 genes.
The model file names no subsystems; reactions are grouped by the subsystem or pathway that their identifiers have in BiGG, VMH, KEGG or MetaCyc, so a group may be only a fragment of its pathway.

1. Acylamide aminohydrolase, EC 3.5.1.4
   H2O + Benzamide => NH3 + Benzoate  (cytosol)
   Genes: BD01_RS09665 and BD01_RS05295

2. Anthranilate,NADPH:oxygen oxidoreductase (1,2-hydroxylating, deaminating, decarboxylating), EC 1.14.12.1
   NADP + CO2 + NH3 + Catechol => NADPH + O2 + 3 H+ + Anthranilate  (cytosol)

3. (S)-2-Hydroxy-2-(4-hydroxyphenyl)acetate:oxygen 1-oxidoreductase, EC 1.1.3.19
   CO2 + H2O2 + p-Hydroxybenzaldehyde => O2 + H+ + (S)-4-Hydroxymandelate  (cytosol)

Genes: BD01_RS09665, BD01_RS05295

Subsystem: Aminobenzoate degradation